MapMan bin: RNA biosynthesis > RNA polymerase II-dependent transcription > transcription initiation > SNAP snRNA transcription factor complex
Species: Cenchrus purpureus
Database: MapMan bin assignment (PLAZA 5.0)
Identifier: 15.3.3.7
Parent bin: RNA biosynthesis > RNA polymerase II-dependent transcription > transcription initiation
Child terms with annotated genes: RNA biosynthesis > RNA polymerase II-dependent transcription > transcription initiation > SNAP snRNA transcription factor complex > component SNAPC1 (2); RNA biosynthesis > RNA polymerase II-dependent transcription > transcription initiation > SNAP snRNA transcription factor complex > component SNAPC3/SRD2 (2); RNA biosynthesis > RNA polymerase II-dependent transcription > transcription initiation > SNAP snRNA transcription factor complex > component SNAPC4 (4)

RNA biosynthesis > RNA polymerase II-dependent transcription > transcription initiation > SNAP snRNA transcription factor complex > component SNAPC1 (2):
- GWHGAORA014424
- GWHGAORA052246

RNA biosynthesis > RNA polymerase II-dependent transcription > transcription initiation > SNAP snRNA transcription factor complex > component SNAPC3/SRD2 (2):
- GWHGAORA030491
- GWHGAORA045926

RNA biosynthesis > RNA polymerase II-dependent transcription > transcription initiation > SNAP snRNA transcription factor complex > component SNAPC4 (4):
GWHGAORA064718, GWHGAORA009946, GWHGAORA064213, GWHGAORA009930
